D-alanine biosynthesis in Photorhabdus laumondii subsp. laumondii TTO1

Class: Amino-acid biosynthesis. Proteins placed by automatic annotation (unreviewed entries).

Sub-pathway: D-alanine from L-alanine
Step 1 of 1: alanine racemase (EC 5.1.1.1). Genes: alr (plu4358, Q7MZD4), dadX (plu2560, Q7N3Z7)
  L-alanine = D-alanine [RHEA:20249]
